AMP biosynthesis via salvage pathway in Eubacterium ruminantium

Class: Purine metabolism. Proteins placed by automatic annotation (unreviewed entries).

Sub-pathway: AMP from ADP
Step 1 of 1: adenylate kinase (EC 2.7.4.3). Genes: adk (SAMN02745110_01614, A0A1T4NJY4)
  AMP + ATP = 2 ADP [RHEA:12973]

Sub-pathway: AMP from adenine
Step 1 of 1: adenine phosphoribosyltransferase (EC 2.4.2.7). Genes: apt (SAMN02745110_00349, A0A1T4KFL3)
  AMP + diphosphate = 5-phospho-alpha-D-ribose 1-diphosphate + adenine [RHEA:16609]
